Organism: Phytophthora sojae strain P6497. Proteins placed by automatic annotation (unreviewed entries).

Sub-pathway: myo-inositol from D-glucose 6-phosphate
Step 1 of 2: inositol-3-phosphate synthase (EC 5.5.1.4). Genes: PHYSODRAFT_350632 (G4Z4L7)
  D-glucose 6-phosphate = 1D-myo-inositol 3-phosphate [RHEA:10716]

Pathway: myo-inositol biosynthesis (polyol metabolism) in Phytophthora sojae strain P6497.
